Glycerol degradation via glycerol kinase pathway in Arthrobacter woluwensis

Class: Polyol metabolism. Proteins placed by automatic annotation (unreviewed entries).

Sub-pathway: sn-glycerol 3-phosphate from glycerol
Step 1 of 1: glycerol kinase (EC 2.7.1.30). Genes: glpK (SAMN04489745_2210, A0A1H4Q849)
  glycerol + ATP = sn-glycerol 3-phosphate + ADP + H(+) [RHEA:21644]
